MapMan bin: Protein modification > phosphorylation > protein tyrosine phosphatase (PTP) superfamily > PTP phosphatase (LMW)
Species: Lolium perenne
Database: MapMan bin assignment (PLAZA 5.0)
Identifier: 18.4.24.2
Parent bin: Protein modification > phosphorylation > protein tyrosine phosphatase (PTP) superfamily

Genes assigned to this bin (1):
- V3.Lp_chr7_0.1G4584
